# Terpenoid backbone biosynthesis - Eleginops maclovinus (Patagonian blennie)
KEGG pathway emac00900
Organism: Eleginops maclovinus (Patagonian blennie) (Eukaryotes > Animals > Fishes > other Teleostei)
Genes are placed on KEGG's reference pathway by orthology. The organism may not use every step.
Class: Metabolism > Metabolism of terpenoids and polyketides

Terpenoids, also known as isoprenoids, are a large class of natural products consisting of isoprene (C5) units. There are two biosynthetic pathways, the mevalonate pathway and the non-mevalonate pathway or the MEP/DOXP pathway, for the terpenoid building blocks: isopentenyl diphosphate (IPP) and dimethylallyl diphosphate (DMAPP). The action of prenyltransferases then generates higher-order building blocks: geranyl diphosphate (GPP), farsenyl diphosphate (FPP), and geranylgeranyl diphosphate (GGPP), which are the precursors of monoterpenoids (C10), sesquiterpenoids (C15), and diterpenoids (C20), respectively. Condensation of these building blocks gives rise to the precursors of sterols (C30) and carotenoids (C40). The MEP/DOXP pathway is absent in higher animals and fungi, but in green plants the MEP/DOXP and mevalonate pathways co-exist in separate cellular compartments. The MEP/DOXP pathway, operating in the plastids, is responsible for the formation of essential oil monoterpenes and linalyl acetate, some sesquiterpenes, diterpenes, and carotenoids and phytol. The mevalonate pathway, operating in the cytosol, gives rise to triterpenes, sterols, and most sesquiterpenes.

C5 isoprenoid biosynthesis, mevalonate pathway (module M00095, complete in this genome):
1) Acetyl-CoA <=> Acetoacetyl-CoA. 2 Acetyl-CoA <=> CoA + Acetoacetyl-CoA (R00238, EC 2.3.1.9). Catalysed by acetyl-CoA C-acetyltransferase: acat1 (134872241), acat2 (134877265).
2) Acetoacetyl-CoA + Acetyl-CoA => (S)-3-Hydroxy-3-methylglutaryl-CoA. (S)-3-Hydroxy-3-methylglutaryl-CoA + CoA <=> Acetyl-CoA + H2O + Acetoacetyl-CoA (R01978, EC 2.3.3.10). Catalysed by hydroxymethylglutaryl-CoA synthase: hmgcs1 (134868660).
3) (S)-3-Hydroxy-3-methylglutaryl-CoA => (R)-Mevalonate. (R)-Mevalonate + CoA + 2 NADP+ <=> (S)-3-Hydroxy-3-methylglutaryl-CoA + 2 NADPH + 2 H+ (R02082, EC 1.1.1.34). Catalysed by hydroxymethylglutaryl-CoA reductase (NADPH): 134868509, 134874020.
4) (R)-Mevalonate => (R)-5-Phosphomevalonate. ATP + (R)-Mevalonate <=> ADP + (R)-5-Phosphomevalonate (R02245, EC 2.7.1.36). Catalysed by mevalonate kinase: mvk (134873914).
5) (R)-5-Phosphomevalonate => (R)-5-Diphosphomevalonate. ATP + (R)-5-Phosphomevalonate <=> ADP + (R)-5-Diphosphomevalonate (R03245, EC 2.7.4.2). Catalysed by phosphomevalonate kinase: pmvk (134862909).
6) (R)-5-Diphosphomevalonate => Isopentenyl diphosphate. ATP + (R)-5-Diphosphomevalonate <=> ADP + Orthophosphate + Isopentenyl diphosphate + CO2 (R01121, EC 4.1.1.33). Catalysed by diphosphomevalonate decarboxylase: mvda (134862534).
7) Isopentenyl diphosphate <=> Dimethylallyl diphosphate (R01123, EC 5.3.3.2). Catalysed by isopentenyl-diphosphate Delta-isomerase: idi1 (134884161).

C10-C20 isoprenoid biosynthesis, non-plant eukaryotes (module M00367, complete in this genome):
1) Dimethylallyl diphosphate + Isopentenyl diphosphate => Geranyl diphosphate. Dimethylallyl diphosphate + Isopentenyl diphosphate <=> Diphosphate + Geranyl diphosphate (R01658, EC 2.5.1.1). Catalysed by farnesyl diphosphate synthase: fdps (134862215); geranylgeranyl diphosphate synthase, type III: ggps1 (134858584).
2) Geranyl diphosphate + Isopentenyl diphosphate => trans,trans-Farnesyl diphosphate. Geranyl diphosphate + Isopentenyl diphosphate <=> Diphosphate + trans,trans-Farnesyl diphosphate (R02003, EC 2.5.1.10). Catalysed by farnesyl diphosphate synthase: fdps; geranylgeranyl diphosphate synthase, type III: ggps1.
3) trans,trans-Farnesyl diphosphate + Isopentenyl diphosphate => Geranylgeranyl diphosphate. trans,trans-Farnesyl diphosphate + Isopentenyl diphosphate <=> Diphosphate + Geranylgeranyl diphosphate (R02061, EC 2.5.1.29). Catalysed by geranylgeranyl diphosphate synthase, type III: ggps1.

Further reactions:
trans,trans-Farnesyl diphosphate => ditrans,polycis-Polyprenyl diphosphate. trans,trans-Farnesyl diphosphate + n Isopentenyl diphosphate <=> ditrans,polycis-Polyprenyl diphosphate + n Diphosphate (R05556, EC 2.5.1.87). Catalysed by ditrans,polycis-polyprenyl diphosphate synthase: dhdds (134862385); dehydrodolichyl diphosphate syntase complex subunit NUS1: nus1 (134876787).
trans,trans-Farnesyl diphosphate => all-trans-Decaprenyl diphosphate. trans,trans-Farnesyl diphosphate + 7 Isopentenyl diphosphate <=> all-trans-Decaprenyl diphosphate + 7 Diphosphate (R09249, EC 2.5.1.91). Catalysed by decaprenyl-diphosphate synthase subunit 1: pdss1 (134883995); decaprenyl-diphosphate synthase subunit 2: pdss2 (134881505).
trans,trans-Farnesyl diphosphate => S-Farnesyl protein. trans,trans-Farnesyl diphosphate + Protein-cysteine <=> S-Farnesyl protein + Diphosphate (R09844, EC 2.5.1.58). Catalysed by protein farnesyltransferase subunit beta: fntb (134876572); protein farnesyltransferase/geranylgeranyltransferase type-1 subunit alpha: fnta (134860348).
S-Farnesyl protein => Protein C-terminal S-farnesyl-L-cysteine. S-Farnesyl protein + H2O <=> Protein C-terminal S-farnesyl-L-cysteine + Peptide (R09845, EC 3.4.24.84). Catalysed by STE24 endopeptidase: zmpste24 (134881263); intramembrane prenyl-peptidase: 134872460, rce1a (134875989).
Protein C-terminal S-farnesyl-L-cysteine => Protein C-terminal S-farnesyl-L-cysteine methyl ester. S-Adenosyl-L-methionine + Protein C-terminal S-farnesyl-L-cysteine <=> S-Adenosyl-L-homocysteine + Protein C-terminal S-farnesyl-L-cysteine methyl ester (R04496, EC 2.1.1.100). Catalysed by protein-S-isoprenylcysteine O-methyltransferase: icmt (134871538).
Farnesylcysteine => 2-trans,6-trans-Farnesal. Farnesylcysteine + Oxygen + H2O <=> 2-trans,6-trans-Farnesal + L-Cysteine + Hydrogen peroxide (R09562, EC 1.8.3.5, 1.8.3.6). Catalysed by prenylcysteine oxidase / farnesylcysteine lyase: pcyox1 (134868219), 134872570.

Modules complete in this genome:
C10-C20 isoprenoid biosynthesis, non-plant eukaryotes (M00367)
C5 isoprenoid biosynthesis, mevalonate pathway (M00095)
